L-isoleucine biosynthesis in Paremcibacter congregatus

Class: Amino-acid biosynthesis. Proteins placed by automatic annotation (unreviewed entries).

Sub-pathway: L-isoleucine from 2-oxobutanoate
Step 1 of 4: acetolactate synthase (EC 2.2.1.6). Genes: CRD36_09480 (A0A2G4YRJ4), CRD36_09485 (A0A2G4YU17)
  2 pyruvate + H(+) = (2S)-2-acetolactate + CO2 [RHEA:25249]
Step 2 of 4: ketol-acid reductoisomerase (NADP(+)) (EC 1.1.1.86); ketol-acid reductoisomerase [NAD(P)(+)] (EC 1.1.1.383). Genes: ilvC (CRD36_09475, A0A2G4YRH8)
  (2R)-2,3-dihydroxy-3-methylbutanoate + NADP(+) = (2S)-2-acetolactate + NADPH + H(+) [RHEA:22068]
  (2R,3R)-2,3-dihydroxy-3-methylpentanoate + NADP(+) = (S)-2-ethyl-2-hydroxy-3-oxobutanoate + NADPH + H(+) [RHEA:13493]
Step 3 of 4: dihydroxy-acid dehydratase (EC 4.2.1.9). Genes: ilvD (CRD36_17900, A0A2G4YM98)
  (2R,3R)-2,3-dihydroxy-3-methylpentanoate = (S)-3-methyl-2-oxopentanoate + H2O [RHEA:27694]
  (2R)-2,3-dihydroxy-3-methylbutanoate = 3-methyl-2-oxobutanoate + H2O [RHEA:24809]
Step 4 of 4: branched-chain-amino-acid transaminase (EC 2.6.1.42). Genes: CRD36_10700 (A0A2G4YTI1)
  L-isoleucine + 2-oxoglutarate = (S)-3-methyl-2-oxopentanoate + L-glutamate [RHEA:24801]
  L-leucine + 2-oxoglutarate = 4-methyl-2-oxopentanoate + L-glutamate [RHEA:18321]
  L-valine + 2-oxoglutarate = 3-methyl-2-oxobutanoate + L-glutamate [RHEA:24813]
Step 4 of 4: branched-chain-amino-acid transaminase (EC 2.6.1.42). Genes: ilvE (CRD36_06210, A0A2G4YVB7), CRD36_00315 (A0A2G4YWM2), CRD36_00175 (A0A2G4YWN5)
  L-isoleucine + 2-oxoglutarate = (S)-3-methyl-2-oxopentanoate + L-glutamate [RHEA:24801]
  L-valine + 2-oxoglutarate = 3-methyl-2-oxobutanoate + L-glutamate [RHEA:24813]
  L-leucine + 2-oxoglutarate = 4-methyl-2-oxopentanoate + L-glutamate [RHEA:18321]
